Alternate Carbon Metabolism in Nodosilinea nodulosa PCC 7104
Subsystem of EMBL GEMs Nodosilinea nodulosa PCC 7104, a genome-scale metabolic model of Nodosilinea nodulosa PCC 7104. It holds 68 reactions and 62 genes.
The model file names no subsystems; reactions are grouped by the subsystem or pathway that their identifiers have in BiGG, VMH, KEGG or MetaCyc, so a group may be only a fragment of its pathway.

1. 2hh24dd hydratase (2HH24DDH1)
   H2O + 2-Hydroxyhepta-2-4-dienedioate -> 2,4-Dihydroxyhept-2-enedioate  (cytosol)
   Genes: WP_017298261.1

2. 2,4-dihydroxyhept-2-ene-1,7-dioic acid aldolase (DHEDAA), EC 4.1.2.52
   2,4-Dihydroxyhept-2-enedioate -> Pyruvate + Succinic semialdehyde  (cytosol)

3. 5-dehydro-D-gluconate reductase (5DGLCNR), EC 1.1.1.69
   5-Dehydro-D-gluconate + H+ + NADPH <-> D-Gluconate + NADP+  (cytosol)
   Genes: WP_017301762.1

4. Gluconokinase (GNK), EC 2.7.1.12
   ATP + D-Gluconate -> 6-Phospho-D-gluconate + ADP + H+  (cytosol)
   Genes: WP_017298646.1

5. Acetate-CoA ligase (ADP-forming) (ACCOAL), EC 6.2.1.13
   ATP + CoA + Propionate (n-C3:0) -> ADP + Phosphate + Propanoyl-CoA  (cytosol)

6. Pyruvate synthase (POR3b)
   2-Oxobutanoate + CoA + Ferredoxin (oxidized form 4:2) <-> CO2 + H+ + Propanoyl-CoA + Ferredoxin (reduced form 4:2)  (cytosol)

7. 3-methyl-2-oxobutanoate dehydrogenase (ferredoxin) (VOR2b)
   3-Methyl-2-oxobutanoate + CoA + Ferredoxin (oxidized form 4:2) <-> CO2 + H+ + Isobutyryl-CoA + Ferredoxin (reduced form 4:2)  (cytosol)

8. 3-methyl-2-oxopentanoate dehydrogenase (ferredoxin) (VOR3b)
   (S)-3-Methyl-2-oxopentanoate + CoA + Ferredoxin (oxidized form 4:2) <-> CO2 + H+ + 2-Methylbutanoyl-CoA + Ferredoxin (reduced form 4:2)  (cytosol)

9. N-acetylmuramate 6-phosphate hydrolase (ACM6PH), EC 4.2.1.126
   N-acetylmuramate 6-phosphate + H2O -> N-Acetyl-D-glucosamine 6-phosphate + D-Lactate  (cytosol)
   Genes: WP_017299946.1

10. N-acetylglucosamine-6-phosphate deacetylase (AGDC), EC 3.5.1.25
   N-Acetyl-D-glucosamine 6-phosphate + H2O -> Acetate + D-Glucosamine 6-phosphate  (cytosol)
   Genes: WP_083887090.1

11. N-acetylmannosamine 6-phosphate epimerase (AMANAPEr), EC 5.1.3.9
   N-Acetyl-D-mannosamine 6-phosphate <-> N-Acetyl-D-glucosamine 6-phosphate  (cytosol)
   Genes: WP_026072552.1

12. Alcohol dehydrogenase (methanol) (ALCD1), EC 1.1.1.244
   Methanol + NAD+ <-> Formaldehyde + H+ + NADH  (cytosol)
   Genes: WP_017299844.1

13. Alcohol dehydrogenase (glycerol) (ALCD19), EC 1.1.1.72
   D-Glyceraldehyde + H+ + NADH <-> Glycerol + NAD+  (cytosol)
   Genes: WP_017299844.1 or WP_017301884.1

14. Glycerol dehydrogenase (GLYCDx), EC 1.1.1.6
   Glycerol + NAD+ -> Dihydroxyacetone + H+ + NADH  (cytosol)
   Genes: WP_017300971.1

15. Glycerol kinase (GLYK), EC 2.7.1.30
   ATP + Glycerol -> ADP + Glycerol 3-phosphate + H+  (cytosol)
   Genes: WP_017298349.1

16. Alcohol dehydrogenase (butanol) (ALCD4), EC 1.1.1, 1.1.1.-
   NAD+ + Butanol <-> Butanal + H+ + NADH  (cytosol)
   Genes: WP_017296964.1 or WP_017299844.1

17. N-acetyl-D-mannosamine kinase (AMANK), EC 2.7.1.60
   N-Acetyl-D-mannosamine + ATP -> N-Acetyl-D-mannosamine 6-phosphate + ADP + H+  (cytosol)

18. L-fucose isomerase (ARABDI), EC 5.3.1.3
   D Arabinose <-> D-Ribulose  (cytosol)
   Genes: WP_017299708.1

19. Arginine deiminase (ARGDr), EC 3.5.3.6
   L-Arginine + H2O -> L-Citrulline + Ammonium  (cytosol)
   Genes: WP_017300958.1 or WP_017302447.1

20. 6-phospho-beta-glucosidase (BGLA1)
   H2O + 6pgg c -> D-Glucose 6-phosphate + D-Glucose  (cytosol)
   Genes: WP_017298890.1

21. Phosphoglucomutase (PGMT), EC 5.4.2.5
   D-Glucose 1-phosphate <-> D-Glucose 6-phosphate  (cytosol)
   Genes: WP_017297186.1 or WP_026072264.1

22. Alpha,alpha-trehalose-phosphate synthase (UDP-forming) (TRE6PS), EC 2.4.1.15
   D-Glucose 6-phosphate + UDPglucose -> H+ + Alpha,alpha'-Trehalose 6-phosphate + UDP  (cytosol)

23. Trehalose-6-phosphate hydrolase (TRE6PH), EC 3.2.1.93
   H2O + Alpha,alpha'-Trehalose 6-phosphate -> D-Glucose 6-phosphate + D-Glucose  (cytosol)
   Genes: WP_017299238.1

24. 3,5-cyclic-nucleotide phosphodiesterase (CDGUNPD)
   H2O + Cyclic diguanosine monophosphate -> H+ + 5-Phosphoguanylyl(3->5)guanosine  (cytosol)
   Genes: WP_017298134.1 or WP_017298568.1 or WP_017301777.1 or WP_017301918.1 or WP_083887002.1

25. Cytidine hydrolase (CYTDH), EC 3.2.2.8
   Cytidine + H2O -> Cytosine + D-Ribose  (cytosol)
   Genes: WP_040695435.1

26. Ribokinase (RBK), EC 2.7.1.15
   ATP + D-Ribose -> ADP + H+ + Alpha-D-Ribose 5-phosphate  (cytosol)
   Genes: WP_017296944.1 or WP_017296952.1

27. Phosphopentomutase (PPM), EC 5.4.2, 5.4.2.2, 5.4.2.7
   Alpha-D-Ribose 1-phosphate <-> Alpha-D-Ribose 5-phosphate  (cytosol)
   Genes: WP_017297729.1 or WP_026072264.1

28. Beta-fructofuranosidase (FFSD), EC 3.2.1.26
   H2O + Sucrose 6-phosphate -> D-Fructose + D-Glucose 6-phosphate  (cytosol)

29. Hexokinase (D-fructose:ATP) (HEX7), EC 2.7.1.4
   ATP + D-Fructose -> ADP + D-Fructose 6-phosphate + H+  (cytosol)
   Genes: WP_017298663.1

30. Mannose-6-phosphate isomerase (MAN6PI), EC 5.3.1.8
   D-Mannose 6-phosphate <-> D-Fructose 6-phosphate  (cytosol)
   Genes: WP_017296662.1 or WP_017300254.1 or WP_017300620.1

31. Fructose-1-phosphate kinase (FRUK), EC 2.7.1.56
   ATP + D-Fructose 1-phosphate -> ADP + D-Fructose 1,6-bisphosphate + H+  (cytosol)
   Genes: WP_017301249.1

32. D-galactose 1-phosphatase (GAL1PPpp), EC 3.1.3.94
   Alpha-D-Galactose 1-phosphate + H2O -> D-Galactose + Phosphate  (periplasm)
   Genes: WP_017297075.1

33. A-galactosidase (melibiose) (GALS3), EC 3.2.1.22
   H2O + Melibiose -> D-Galactose + D-Glucose  (cytosol)
   Genes: WP_017298769.1 or WP_017299928.1

34. Galactokinase (GALKr), EC 2.7.1.6
   ATP + D-Galactose <-> ADP + Alpha-D-Galactose 1-phosphate + H+  (cytosol)

35. Galactitol-1-phosphate dehydrogenase (GLTPD), EC 1.1.1.251, 1.1.1.
   Galactitol 1-phosphate + NAD+ <-> H+ + NADH + D-Tagatose 6-phosphate  (cytosol)
   Genes: WP_026073039.1

36. Phosphofructokinase (PFK_2), EC 2.7.1.56
   ATP + D-Tagatose 6-phosphate -> ADP + H+ + D-Tagatose 1,6-biphosphate  (cytosol)
   Genes: WP_017302114.1

37. Tagatose-bisphosphate aldolase (TGBPA), EC 4.1.2.40
   D-Tagatose 1,6-biphosphate <-> Dihydroxyacetone phosphate + Glyceraldehyde 3-phosphate  (cytosol)

38. Hydroxypyruvate reductase (NADH) (HPYRRx), EC 1.1.1.81
   H+ + Hydroxypyruvate + NADH -> (R)-Glycerate + NAD+  (cytosol)
   Genes: WP_017299268.1

39. Tartronate semialdehyde reductase (TRSARr), EC 1.1.1.60
   2-Hydroxy-3-oxopropanoate + H+ + NADH <-> (R)-Glycerate + NAD+  (cytosol)
   Genes: WP_017299308.1

40. Lactaldehyde dehydrogenase (LCADi), EC 1.2.1.22
   H2O + L-Lactaldehyde + NAD+ -> 2 H+ + L-Lactate + NADH  (cytosol)
   Genes: WP_017296964.1 or WP_017299843.1 or WP_017301884.1

41. Lacaldehyde reductase (S-propane-1,2-diol forming) (LCARS), EC 1.1.1.77
   H+ + L-Lactaldehyde + NADH <-> (S)-Propane-1,2-diol + NAD+  (cytosol)
   Genes: WP_017299844.1 or WP_017300596.1

42. 2-methylcitrate dehydratase (MCITD), EC 4.2.1.79
   2-Methylcitrate -> Cis-2-Methylaconitate + H2O  (cytosol)

43. 2-methylisocitrate dehydratase (MICITDr), EC 4.2.1.99
   Cis-2-Methylaconitate + H2O <-> Methylisocitrate  (cytosol)
   Genes: WP_017297272.1

44. Maltodextrin glucosidase (maltoheptaose) (MLTG5), EC 3.2.1.20
   H2O + Maltoheptaose -> D-Glucose + Maltohexaose  (cytosol)
   Genes: WP_017299238.1 or WP_017299928.1

45. Maltodextrin glucosidase (maltohexaose) (MLTG4), EC 3.2.1.20
   H2O + Maltohexaose -> D-Glucose + Maltopentaose  (cytosol)
   Genes: WP_017299238.1 or WP_017299928.1

46. Maltodextrin glucosidase (maltopentaose) (MLTG3), EC 3.2.1.74
   H2O + Maltopentaose -> D-Glucose + Maltotetraose  (cytosol)
   Genes: WP_017299238.1 or WP_017299928.1

47. Maltodextrin glucosidase (maltotetraose) (MLTG2)
   H2O + Maltotetraose -> D-Glucose + Maltotriose  (cytosol)
   Genes: WP_017299238.1 or WP_017299928.1

48. Maltodextrin glucosidase (maltotriose) (MLTG1), EC 3.2.1.20
   H2O + Maltotriose -> D-Glucose + Maltose  (cytosol)
   Genes: WP_017299238.1 or WP_017299928.1

49. Maltose trehalose isomerase (MTI), EC 5.4.99.16
   Trehalose <-> Maltose  (cytosol)
   Genes: WP_017298254.1 or WP_017302446.1

50. Maltooligosyltrehalose synthase (maltotetraose) (MOTS1)
   Maltotetraose -> Maltosyltrehalose  (cytosol)
   Genes: WP_017297797.1

51. Maltooligosyltrehalose trehalohydrolase (maltosyltrehalose) (MOTH1)
   H2O + Maltosyltrehalose -> Maltose + Trehalose  (cytosol)
   Genes: WP_026073149.1

52. Maltooligosyltrehalose synthase (maltopentaose) (MOTS2)
   Maltopentaose -> Maltotriosyltrehalose  (cytosol)
   Genes: WP_017297797.1

53. Maltooligosyltrehalose trehalohydrolase (maltotriosyltrehalose) (MOTH2)
   H2O + Maltotriosyltrehalose -> Maltotriose + Trehalose  (cytosol)
   Genes: WP_026073149.1

54. Maltooligosyltrehalose synthase (maltohexaose) (MOTS3)
   Maltohexaose -> Maltotetraosyltrehalose  (cytosol)
   Genes: WP_017297797.1

55. Maltooligosyltrehalose trehalohydrolase (maltotetraosyltrehalose) (MOTH3)
   H2O + Maltotetraosyltrehalose -> Maltotetraose + Trehalose  (cytosol)
   Genes: WP_026073149.1

56. Maltooligosyltrehalose synthase (maltoheptaose) (MOTS4)
   Maltoheptaose -> Maltopentaosyltrehalose  (cytosol)
   Genes: WP_017297797.1

57. Maltooligosyltrehalose trehalohydrolase (maltopentaosyltrehalose) (MOTH4)
   H2O + Maltopentaosyltrehalose -> Maltopentaose + Trehalose  (cytosol)
   Genes: WP_026073149.1

58. 2-Oxobutanoate formate lyase (OBTFL), EC 2.3.1.54
   2-Oxobutanoate + CoA -> Formate + Propanoyl-CoA  (cytosol)
   Genes: WP_017296961.1 or (WP_017296961.1 and WP_017296962.1)

59. Phosphoglycolate phosphatase (PGLYCP), EC 3.1.3.18
   2-Phosphoglycolate + H2O -> Glycolate + Phosphate  (cytosol)
   Genes: WP_017298863.1 or WP_017299873.1 or WP_017300327.1 or WP_083887031.1

60. Phosphomannomutase (PMANM), EC 5.4.2.8
   D-Mannose 1-phosphate <-> D-Mannose 6-phosphate  (cytosol)
   Genes: WP_017296973.1 or WP_026073191.1

61. Phosphopentomutase 2 (deoxyribose) (PPM2), EC 5.4.2.7
   2-Deoxy-D-ribose 1-phosphate <-> 2-Deoxy-D-ribose 5-phosphate  (cytosol)

62. Deoxyribose-phosphate aldolase (DRPA), EC 4.1.2.4
   2-Deoxy-D-ribose 5-phosphate -> Acetaldehyde + Glyceraldehyde 3-phosphate  (cytosol)
   Genes: WP_026072576.1

63. Aldehyde dehydrogenase (acetaldehyde, NAD) (ALDD2x), EC 1.2.1.5
   Acetaldehyde + H2O + NAD+ -> Acetate + 2 H+ + NADH  (cytosol)
   Genes: WP_017300596.1

64. Sucrose hydrolyzing enzyme (SUCR), EC 3.2.1.48
   H2O + Sucrose -> D-Fructose + D-Glucose  (cytosol)
   Genes: WP_017299238.1

65. UDPglucose 4-epimerase (UDPG4E), EC 5.1.3.2
   UDPglucose <-> UDPgalactose  (cytosol)
   Genes: WP_017299705.1 or WP_017299899.1 or WP_017301136.1 or WP_017301182.1 or WP_017301388.1 or WP_083886978.1

66. Uridine hydrolase (URIH), EC 3.2.2.3
   H2O + Uridine -> D-Ribose + Uracil  (cytosol)
   Genes: WP_040695435.1

67. Xylose isomerase (XYLI1), EC 5.3.1.5
   D-Xylose <-> D-Xylulose  (cytosol)

68. Xylulokinase (XYLK), EC 2.7.1.17
   ATP + D-Xylulose -> ADP + H+ + D-Xylulose 5-phosphate  (cytosol)
   Genes: WP_017297142.1

Genes: WP_017298261.1, WP_017301762.1, WP_017299946.1, WP_083887090.1, WP_017299844.1, WP_017301884.1, WP_017296964.1, WP_017300596.1, WP_026072552.1, WP_017299708.1, WP_017300958.1, WP_017302447.1, WP_017298890.1, WP_017298134.1, WP_017298568.1, WP_017301777.1, WP_017301918.1, WP_083887002.1, WP_040695435.1, WP_026072576.1, WP_017301249.1, WP_017297075.1, WP_017298769.1, WP_017299928.1, WP_026073039.1, WP_017300971.1, WP_017298349.1, WP_017298646.1, WP_017298663.1, WP_017299268.1, WP_017299843.1, WP_017296662.1, WP_017300254.1, WP_017300620.1, WP_017297272.1, WP_017299238.1, WP_026073149.1, WP_017297797.1, WP_017298254.1, WP_017302446.1, WP_017296961.1, WP_017296962.1, WP_017302114.1, WP_017298863.1, WP_017299873.1, WP_017300327.1, WP_083887031.1, WP_017297186.1, WP_026072264.1, WP_017296973.1, WP_026073191.1, WP_017297729.1, WP_017296944.1, WP_017296952.1, WP_017299308.1, WP_017299705.1, WP_017299899.1, WP_017301136.1, WP_017301182.1, WP_017301388.1, WP_083886978.1, WP_017297142.1